NADH dehydrogenase in Candidatus Micrarchaeum A DKE

Genome GCF_016806735.1 (Other_Archaea); 10 of 15 orthologous groups present.

- NuoB, NADH:ubiquinone oxidoreductase 20 kD subunit (chain B) or related Fe-S oxidoreductase (COG0377; EC 7.1.1.2): Micr_RS00250 (WP_255520596.1, 208 aa)
- NuoD, NADH:ubiquinone oxidoreductase 49 kD subunit (chain D) (COG0649; EC 7.1.1.2): Micr_RS00260 (WP_203134672.1, 365 aa)
- NuoK, NADH:ubiquinone oxidoreductase subunit 11 or 4L (chain K) (COG0713; EC 7.1.1.2): Micr_RS00840 (WP_203134780.1, 99 aa)
- NuoA, NADH:ubiquinone oxidoreductase subunit 3 (chain A) (COG0838; EC 7.1.1.2): Micr_RS00245 (WP_203134670.1, 119 aa)
- NuoC, NADH:ubiquinone oxidoreductase 27 kD subunit (chain C) (COG0852; EC 7.1.1.2): Micr_RS00255 (WP_203134671.1, 123 aa)
- NuoH, NADH:ubiquinone oxidoreductase subunit 1 (chain H) (COG1005; EC 7.1.1.2): Micr_RS00825 (WP_203134777.1, 348 aa)
- NuoN, NADH:ubiquinone oxidoreductase subunit 2 (chain N) (COG1007; EC 7.1.1.2): Micr_RS00855 (WP_203134783.1, 464 aa)
- NuoM, NADH:ubiquinone oxidoreductase subunit 4 (chain M) (COG1008; EC 7.1.1.2): Micr_RS00850 (WP_203134782.1, 472 aa)
- NuoL, Membrane H+-translocase/NADH:ubiquinone oxidoreductase subunit 5 (chain L)/Multisubunit Na+/H+ antiporter, MnhA subunit (COG1009; EC 7.1.1.2): Micr_RS00845 (WP_203134781.1, 588 aa)
- NuoI, Formate hydrogenlyase subunit 6/NADH:ubiquinone oxidoreductase 23 kD subunit (chain I) (COG1143; EC 7.1.1.2): Micr_RS00830 (WP_203134778.1, 121 aa)
Not found in this genome: NuoJ (COG0839), NuoG (COG1034), NuoF (COG1894), NuoE (COG1905), NDUFA12 (COG3761)
